Pathway: Sphingolipid metabolism - Citrobacter tructae
KEGG pathway citz00600
Organism: Citrobacter tructae (Prokaryotes > Bacteria > Enterobacteria > Citrobacter)
Derived from the reference map by orthology, which does not show that the pathway is active here.
Only part of this genome's gene assignments is listed here.
Class: Metabolism > Lipid metabolism

Reactions:
  N-Acylsphingosine => Glucosylceramide. UDP-glucose + N-Acylsphingosine <=> UDP + Glucosylceramide (R01497, EC 2.4.1.80). Catalysed by ceramide glucosyltransferase: E4Z61_03065.
  Digalactosylceramide => Galactosylceramide. Digalactosylceramide + H2O <=> Galactosylceramide + D-Galactose (R04019, EC 3.2.1.22). Catalysed by alpha-galactosidase: melA (E4Z61_15010).
  Lactosylceramide => Glucosylceramide. Lactosylceramide + H2O <=> Glucosylceramide + D-Galactose (R03355, EC 3.2.1.23). Catalysed by beta-galactosidase: E4Z61_11940.
  alpha-D-Galactosyl-(1->4)-beta-D-galactosyl-(1->4)-beta-D-glucosyl-(1<->1)-ceramide => Lactosylceramide. alpha-D-Galactosyl-(1->4)-beta-D-galactosyl-(1->4)-beta-D-glucosyl-(1<->1)-ceramide + H2O <=> D-Galactose + Lactosylceramide (R03618, EC 3.2.1.22). Catalysed by alpha-galactosidase: melA.
